Pathway: Base excision repair - Halobacillus salinarum
KEGG pathway hsan03410
Organism: Halobacillus salinarum (Prokaryotes > Bacteria > Bacilli > Halobacillus)
Genes are placed on KEGG's reference pathway by orthology. The organism may not use every step.
Only part of this genome's gene assignments is listed here.
Class: Genetic Information Processing > Replication and repair

## Genes
- MUN89_08630: deoxyribonuclease IV [K01151; EC 3.1.21.2]
- MUN89_18425: DNA-3-methyladenine glycosylase [K01247; EC 3.2.2.21]
- polA (MUN89_09810): DNA polymerase I [K02335; EC 2.7.7.7]
- mutY (MUN89_17480): A/G-specific adenine glycosylase [K03575; EC 3.2.2.31]
- MUN89_12475: uracil-DNA glycosylase [K03648; EC 3.2.2.27]
- MUN89_21710: DNA-3-methyladenine glycosylase [K03652; EC 3.2.2.21]
- nei (MUN89_01980): endonuclease VIII [K05522; EC 3.2.2.-, 4.2.99.18]
- recJ (MUN89_10410): single-stranded-DNA-specific exonuclease [K07462; EC 3.1.-.-]
- mutM (MUN89_09815): DNA-formamidopyrimidine glycosylase [K10563; EC 3.2.2.23, 4.2.99.18]
- nth (MUN89_12260): endonuclease III [K10773; EC 3.2.2.-, 4.2.99.18]
- MUN89_00090: uracil-DNA glycosylase [K21929; EC 3.2.2.27]
